A KEGG organism pathway
Organism: Dolichospermum heterosporum (Prokaryotes > Bacteria > Cyanobacteriota > Dolichospermum)
Projected from a reference pathway through KEGG orthologs, so not all of it need apply to this organism.
Only part of this genome's gene assignments is listed here.

## Interactions and regulation (reference wiring, genes placed by orthology)
  NG743_00935 [moaD] binds moeB.

## Genes
  mnmA (NG743_07070): tRNA-uridine 2-sulfurtransferase [K00566; EC 2.8.1.13]
  thiS (NG743_05935): sulfur carrier protein [K03154]
  NG743_00935: MoaD/ThiS family protein [K03636]
  moaC (NG743_16355): cyclic pyranopterin monophosphate synthase [K03637; EC 4.6.1.17]
  NG743_00720: MogA/MoaB family molybdenum cofactor biosynthesis protein [K03638; EC 2.7.7.75]
  moaA (NG743_24565): GTP 3',8-cyclase [K03639; EC 4.1.99.22]
  moeB (NG743_10620): sulfur-carrier protein adenylyltransferase/sulfurtransferase [K21147; EC 2.7.7.80, 2.7.7.-, 2.8.1.11, 2.8.1.-]

Name of this pathway: Sulfur relay system - Dolichospermum heterosporum
KEGG pathway dht04122
Class: Genetic Information Processing > Folding, sorting and degradation
